PCNA
Organism: Homo sapiens
Evidence: text mining, prediction, high-throughput screens or automatic expansion of pathway diagrams; not curated as such by hand
Identifier: P12004
Protein name: DNA sliding clamp PCNA

Text-mined or predicted regulation:
EGF (Pro-epidermal growth factor) acts on PCNA [BEL-Large-Corpus, REACH, Sparser; PMID 17081983, 24655521]
MST1R (Macrophage-stimulating protein receptor) acts on PCNA [REACH, Sparser; PMID 23542172, 24655521]
MST1 (Hepatocyte growth factor-like protein) acts on PCNA [Sparser; PMID 23542172]
PIK3IP1 (Phosphoinositide-3-kinase-interacting protein 1) acts on PCNA [Sparser; PMID 23542172]
ZBED1 (E3 SUMO-protein ligase ZBED1) induces transcription of PCNA [ExTRI, GEREDB; PMID 15358517, 16629902, 8632015, 8785516, 9278447, 9498568]
FOSB+JUN complex induces transcription of PCNA [ExTRI, GEREDB; PMID 11514621, 12485898, 15378019, 17872495, 19940138]
FOSB+JUNB complex induces transcription of PCNA [ExTRI, GEREDB; PMID 11514621, 12485898, 15378019, 17872495, 19940138]
FOSB+JUND complex induces transcription of PCNA [ExTRI, GEREDB; PMID 11514621, 12485898, 15378019, 17872495, 19940138]
FOSL1+JUN complex induces transcription of PCNA [ExTRI, GEREDB; PMID 11514621, 12485898, 15378019, 17872495, 19940138]
FOSL1+JUNB complex induces transcription of PCNA [ExTRI, GEREDB; PMID 11514621, 12485898, 15378019, 17872495, 19940138]
FOSL1+JUND complex induces transcription of PCNA [ExTRI, GEREDB; PMID 11514621, 12485898, 15378019, 17872495, 19940138]
FOSL2+JUN complex induces transcription of PCNA [ExTRI, GEREDB; PMID 11514621, 12485898, 15378019, 17872495, 19940138]
FOSL2+JUNB complex induces transcription of PCNA [ExTRI, GEREDB; PMID 11514621, 12485898, 15378019, 17872495, 19940138]
FOSL2+JUND complex induces transcription of PCNA [ExTRI, GEREDB; PMID 11514621, 12485898, 15378019, 17872495, 19940138]
FOS+JUN complex induces transcription of PCNA [ExTRI, GEREDB; PMID 11514621, 12485898, 15378019, 17872495, 19940138]
FOS+JUNB complex induces transcription of PCNA [ExTRI, GEREDB; PMID 11514621, 12485898, 15378019, 17872495, 19940138]
FOS+JUND complex induces transcription of PCNA [ExTRI, GEREDB; PMID 11514621, 12485898, 15378019, 17872495, 19940138]
JUN complex induces transcription of PCNA [ExTRI, GEREDB; PMID 11514621, 12485898, 15378019, 17872495, 19940138]
JUN (Transcription factor Jun) induces transcription of PCNA [ExTRI, GEREDB; PMID 1352831, 15205327, 19940138, 22550165, 23078099]
JUNB complex induces transcription of PCNA [ExTRI, GEREDB; PMID 11514621, 12485898, 15378019, 17872495, 19940138]
JUNB+JUND complex induces transcription of PCNA [ExTRI, GEREDB; PMID 11514621, 12485898, 15378019, 17872495, 19940138]
JUND complex induces transcription of PCNA [ExTRI, GEREDB; PMID 11514621, 12485898, 15378019, 17872495, 19940138]
JUN+JUNB complex induces transcription of PCNA [ExTRI, GEREDB; PMID 11514621, 12485898, 15378019, 17872495, 19940138]
JUN+JUND complex induces transcription of PCNA [ExTRI, GEREDB; PMID 11514621, 12485898, 15378019, 17872495, 19940138]
CRX (Cone-rod homeobox protein) represses transcription of PCNA [GEREDB; PMID 18172122, 19850845]
DNMT1 (DNA (cytosine-5)-methyltransferase 1) induces transcription of PCNA [ExTRI; PMID 12101420]
EMX2 (Homeobox protein EMX2) represses transcription of PCNA [ExTRI, GEREDB; PMID 15994197]
FOSL1 (Fos-related antigen 1) induces transcription of PCNA [GEREDB; PMID 17872495]
HMGA1 (High mobility group protein HMG-I/HMG-Y) induces transcription of PCNA [ExTRI; PMID 23229232]
HOXC8 (Homeobox protein Hox-C8) induces transcription of PCNA [ExTRI, GEREDB; PMID 20097160]
KLF6 (Krueppel-like factor 6) represses transcription of PCNA [GEREDB; PMID 17297474]
KMT2A (Histone-lysine N-methyltransferase 2A) induces transcription of PCNA [ExTRI; PMID 16951254]
KMT2B (Histone-lysine N-methyltransferase 2B) induces transcription of PCNA [ExTRI; PMID 16951254]
MBD2 (Methyl-CpG-binding domain protein 2) induces transcription of PCNA [ExTRI; PMID 12101420]
MEF2A (Myocyte-specific enhancer factor 2A) induces transcription of PCNA [GEREDB; PMID 15480995]
NCOA3 (Nuclear receptor coactivator 3) induces transcription of PCNA [ExTRI; PMID 20305690]
NFKB1 complex induces transcription of PCNA [ExTRI; PMID 23078099]
NFKB1+NFKB2 complex induces transcription of PCNA [ExTRI; PMID 23078099]
NFKB1+REL complex induces transcription of PCNA [ExTRI; PMID 23078099]
NFKB1+RELA complex induces transcription of PCNA [ExTRI; PMID 23078099]
NFKB1+RELB complex induces transcription of PCNA [ExTRI; PMID 23078099]
NFKB2 complex induces transcription of PCNA [ExTRI; PMID 23078099]
NFKB2+REL complex induces transcription of PCNA [ExTRI; PMID 23078099]
NFKB2+RELA complex induces transcription of PCNA [ExTRI; PMID 23078099]
NFKB2+RELB complex induces transcription of PCNA [ExTRI; PMID 23078099]
REL complex induces transcription of PCNA [ExTRI; PMID 23078099]
RELA complex induces transcription of PCNA [ExTRI; PMID 23078099]
RELA+RELB complex induces transcription of PCNA [ExTRI; PMID 23078099]
RELB complex induces transcription of PCNA [ExTRI; PMID 23078099]
REL+RELA complex induces transcription of PCNA [ExTRI; PMID 23078099]
REL+RELB complex induces transcription of PCNA [ExTRI; PMID 23078099]
SSRP1 (FACT complex subunit SSRP1) induces transcription of PCNA [ExTRI; PMID 19745812]
TBPL1 (TATA box-binding protein-like 1) induces transcription of PCNA [ExTRI; PMID 17085973]
TFDP2 (Transcription factor Dp-2) induces transcription of PCNA [GEREDB; PMID 12417031]
THRA (Thyroid hormone receptor alpha) represses transcription of PCNA [GEREDB; PMID 20414976]
Transcription factors without a cited paper, each regulates transcription of PCNA: ATF3, CEBPB, MAFK, RAD21, SIN3A, TAF1, TBP [ENCODE-proximal]; CTCF [ARACNe-GTEx, ENCODE-proximal, PAZAR, DoRothEA confidence D]; CXXC4, KLF5, NFYA, NRF1, RFX5, SNAPC4, SOX9 [ReMap, DoRothEA confidence D]; ETS1, FOS, HNF4A, TFAP2C [PAZAR, DoRothEA confidence D]
Phosphorylation at Tyr211 by MST1R [REACH, Sparser; PMID 23542172, 24655521]; PIK3IP1 [Sparser; PMID 23542172]; MST1 [Sparser; PMID 23542172]
Phosphorylation at Tyr250 by EGF [BEL-Large-Corpus, REACH, Sparser; PMID 17081983, 24655521]